A KEGG organism pathway
Organism: Micromys minutus (European harvest mouse)
Derived from the reference map by orthology, which does not show that the pathway is active here.
Only part of this genome's gene assignments is listed here.

## Reactions
Cadaverine => 5-Aminopentanal. Cadaverine + H2O + Oxygen <=> 5-Aminopentanal + Ammonia + Hydrogen peroxide (R06740, EC 1.4.3.21). Catalysed by primary-amine oxidase: AOC3 (308425901), AOC2 (308425902).
N-Methylputrescine => 1-Methylpyrrolinium. N-Methylputrescine + Oxygen + H+ <=> 1-Methylpyrrolinium + Hydrogen peroxide + Ammonia (R04027, EC 1.4.3.21). Catalysed by primary-amine oxidase: AOC3, AOC2.

Name of this pathway: Tropane, piperidine and pyridine alkaloid biosynthesis - Micromys minutus (European harvest mouse)
KEGG pathway mmiu00960
Class: Metabolism > Biosynthesis of other secondary metabolites
